Organism: Elaeis guineensis
Source: MapMan bin assignment (PLAZA 5.0)

Sensing and signalling (22):
p5.00_sc00003_p0368, p5.00_sc00005_p0096, p5.00_sc00006_p0135, p5.00_sc00008_p0040, p5.00_sc00012_p0124, p5.00_sc00015_p0089, p5.00_sc00020_p0007, p5.00_sc00034_p0126, p5.00_sc00035_p0172, p5.00_sc00036_p0063, p5.00_sc00036_p0064, p5.00_sc00040_p0032, p5.00_sc00043_p0028, p5.00_sc00047_p0024, p5.00_sc00064_p0089, p5.00_sc00071_p0129, p5.00_sc00073_p0080, p5.00_sc00090_p0020, p5.00_sc00152_p0018, p5.00_sc00182_p0002, p5.00_sc00375_p0019, p5.00_sc02066_p0002

MapMan bin: External stimuli response > gravity
Identifier: 26.3
Parent bin: External stimuli response
Child terms with annotated genes: External stimuli response > gravity > sensing and signalling (22)
